N(7)-methylguanine-tRNA biosynthesis in [Pasteurella] mairii

Class: tRNA modification. Proteins placed by automatic annotation (unreviewed entries).

Member: tRNA (guanine(46)-N(7))-methyltransferase (EC 2.1.1.33). Genes: trmB (NCTC10699_02235, A0A379B7M5)
  guanosine(46) in tRNA + S-adenosyl-L-methionine = N(7)-methylguanosine(46) in tRNA + S-adenosyl-L-homocysteine [RHEA:42708]
